One subsystem of Mycolicibacterium sp. 46.1-1 (Dengtongchu/Genome-metabolic-model), a genome-scale metabolic model of Mycolicibacterium sp.: 4 reactions and 5 genes.
The model file names no subsystems; reactions are grouped by the subsystem or pathway that their identifiers have in BiGG, VMH, KEGG or MetaCyc, so a group may be only a fragment of its pathway.

- ATP + CoA + Hexadecanoate (n-C16:0) -> AMP + Palmitoyl-CoA (n-C16:0CoA) + Diphosphate in the cytosol. Fatty acid  CoA ligase  hexadecanoate (EC 6.2.1.3), encoded by NODE_22_length_89610_cov_48_422786_28 or NODE_31_length_54277_cov_54_714349_2 or NODE_3_length_455574_cov_64_963465_205 or NODE_3_length_455574_cov_64_963465_304.
- ATP + CoA + Hexadecenoate (n-C16:1) -> AMP + Hexadecenoyl-CoA (n-C16:1CoA) + Diphosphate in the cytosol. Fatty acid  CoA ligase  hexadecenoate, encoded by NODE_22_length_89610_cov_48_422786_28 or NODE_31_length_54277_cov_54_714349_2.
- ATP + CoA + Octadecenoate (n-C18:1) -> AMP + Octadecenoyl-CoA (n-C18:1CoA) + Diphosphate in the cytosol. Fatty acid  CoA ligase  octadecenoate, encoded by NODE_21_length_93522_cov_47_104899_25 or NODE_22_length_89610_cov_48_422786_28 or NODE_31_length_54277_cov_54_714349_2 or NODE_3_length_455574_cov_64_963465_205.
- ATP + CoA + Octanoate (n-C8:0) -> AMP + Octanoyl-CoA (n-C8:0CoA) + Diphosphate in the cytosol. Fatty-acid--CoA ligase (octanoate) (EC 6.2.1.3), encoded by NODE_3_length_455574_cov_64_963465_205 or NODE_3_length_455574_cov_64_963465_304.

Subsystem: Fatty acid activation